# Lipid metabolism > lipid A biosynthesis > UDP-3-O-acyl N-acetylglucosamine deacetylase (LpxC)

Organism: Oryza sativa ssp. indica
Source: MapMan bin assignment (PLAZA 5.0)

Genes assigned to this bin (1):
- OsR498G0305481700.01

Identifier: 5.6.2
Parent bin: Lipid metabolism > lipid A biosynthesis
